Clusters of the STRING functional association network
Organism: Corchorus olitorius
Each line gives the genes, then the name.

COLO4_32385, COLO4_30386, COLO4_20947, COLO4_17146, COLO4_12349, COLO4_10588, COLO4_00075 -> Mixed, incl. Prenylation, and Rab GDI protein
COLO4_37683, COLO4_36866, COLO4_35355, COLO4_34843, COLO4_34457, COLO4_34440, COLO4_34337, COLO4_32480, COLO4_30427, COLO4_29695, COLO4_29663, COLO4_29339, COLO4_27342, COLO4_26951, COLO4_26852, COLO4_26628, COLO4_26142, COLO4_24545, COLO4_24451, COLO4_23228, COLO4_22862, COLO4_21714, COLO4_19409, COLO4_19070, COLO4_19071, COLO4_18609, COLO4_15810, COLO4_14868, COLO4_14743, COLO4_14846, COLO4_14637, COLO4_14323, COLO4_13830, COLO4_11653, COLO4_11652, COLO4_11480, COLO4_09487, COLO4_09112, COLO4_07331, COLO4_06623, COLO4_06318, COLO4_04790 -> Mixed, incl. Tubulin, and Microtubule plus-end binding
COLO4_37683, COLO4_36866, COLO4_35355, COLO4_34843, COLO4_34457, COLO4_34440, COLO4_34337, COLO4_32480, COLO4_29695, COLO4_29663, COLO4_29339, COLO4_27342, COLO4_26951, COLO4_26852, COLO4_26628, COLO4_26142, COLO4_24545, COLO4_22862, COLO4_21714, COLO4_19409, COLO4_19070, COLO4_19071, COLO4_18609, COLO4_15810, COLO4_14868, COLO4_14743, COLO4_14846, COLO4_14637, COLO4_14323, COLO4_11653, COLO4_11652, COLO4_11480, COLO4_09487, COLO4_07331, COLO4_06623, COLO4_06318, COLO4_04790 -> Mixed, incl. Tubulin, and Microtubule plus-end binding
COLO4_30404, COLO4_27613, COLO4_25917, COLO4_18330, COLO4_14406, COLO4_10997 -> Mixed, incl. Rab GDI protein, and Ras of Complex, Roc, domain of DAPkinase
COLO4_37683, COLO4_36866, COLO4_35355, COLO4_34457, COLO4_34440, COLO4_34337, COLO4_32480, COLO4_29695, COLO4_29339, COLO4_27342, COLO4_26951, COLO4_26852, COLO4_26142, COLO4_24545, COLO4_22862, COLO4_19409, COLO4_19070, COLO4_18609, COLO4_15810, COLO4_14868, COLO4_14743, COLO4_14846, COLO4_14637, COLO4_14323, COLO4_11653, COLO4_11652, COLO4_11480, COLO4_07331, COLO4_06623, COLO4_06318, COLO4_04790 -> Tubulin, and Microtubule plus-end binding
COLO4_31884, COLO4_30941, COLO4_29741, COLO4_25069, COLO4_22346, COLO4_21770, COLO4_21678, COLO4_19883, COLO4_18631, COLO4_16346, COLO4_09757, COLO4_09745 -> Mixed, incl. Contractile ring, and Myb/SANT-like DNA-binding domain
COLO4_30941, COLO4_29741, COLO4_21770, COLO4_19883, COLO4_09757, COLO4_09745 -> Contractile ring, and Myb/SANT-like DNA-binding domain
COLO4_31884, COLO4_25069, COLO4_22346, COLO4_21678, COLO4_18631, COLO4_16346 -> Mixed, incl. VPS9 domain, and Wax synthase, Magnoliopsida
COLO4_37683, COLO4_36866, COLO4_35355, COLO4_34457, COLO4_32480, COLO4_29695, COLO4_27342, COLO4_26951, COLO4_26852, COLO4_26142, COLO4_24545, COLO4_22862, COLO4_19409, COLO4_19070, COLO4_18609, COLO4_15810, COLO4_14868, COLO4_14743, COLO4_14846, COLO4_14323, COLO4_11652, COLO4_11480, COLO4_07331, COLO4_06623, COLO4_06318, COLO4_04790 -> Tubulin, and Microtubule plus-end binding
COLO4_35481, COLO4_26910, COLO4_17547, COLO4_11121, COLO4_09683 -> Rab3GAP catalytic subunit, and COPI-independent Golgi-to-ER retrograde traffic
COLO4_37683, COLO4_35355, COLO4_34457, COLO4_32480, COLO4_29695, COLO4_27342, COLO4_26951, COLO4_26142, COLO4_24545, COLO4_22862, COLO4_19409, COLO4_19070, COLO4_15810, COLO4_14743, COLO4_14323, COLO4_11652, COLO4_11480, COLO4_07331, COLO4_06623, COLO4_04790 -> Tubulin, and Microtubule plus-end binding
COLO4_31735, COLO4_26119, COLO4_26117, COLO4_24928, COLO4_22965, COLO4_22465, COLO4_19602, COLO4_16826, COLO4_15656, COLO4_13409, COLO4_11641, COLO4_11155, COLO4_08885, COLO4_08418, COLO4_04283, COLO4_03548 -> Retromer complex, and Xyloglucan:xyloglucosyl transferase activity
COLO4_26119, COLO4_26117, COLO4_24928, COLO4_22965, COLO4_22465, COLO4_19602, COLO4_16826, COLO4_15656, COLO4_11155, COLO4_08418, COLO4_03548 -> Retromer complex, and Rab-GAP-TBC domain
COLO4_26119, COLO4_24928, COLO4_22965, COLO4_22465, COLO4_16826 -> WNT ligand biogenesis and trafficking
COLO4_35355, COLO4_34457, COLO4_32480, COLO4_27342, COLO4_24545, COLO4_22862, COLO4_19409, COLO4_15810, COLO4_14743, COLO4_14323, COLO4_11652, COLO4_11480, COLO4_07331, COLO4_06623 -> Microtubule plus-end binding, and Tubulin
COLO4_38312, COLO4_37491, COLO4_37492, COLO4_36942, COLO4_35166, COLO4_34014, COLO4_33595, COLO4_31399, COLO4_31148, COLO4_30926, COLO4_30440, COLO4_27977, COLO4_26841, COLO4_26725, COLO4_26675, COLO4_23503, COLO4_23289, COLO4_23233, COLO4_23048, COLO4_22081, COLO4_21195, COLO4_21094, COLO4_21095, COLO4_19229, COLO4_19230, COLO4_18877, COLO4_17138, COLO4_16966, COLO4_15230, COLO4_14289, COLO4_14122, COLO4_14121, COLO4_13682, COLO4_12744, COLO4_12743, COLO4_11286, COLO4_11251, COLO4_10088, COLO4_09747, COLO4_09234, COLO4_08894, COLO4_06714, COLO4_04125, COLO4_03999, COLO4_03835, COLO4_02821, COLO4_00397 -> Retrograde transport at the Trans-Golgi-Network, and HOPS complex
COLO4_37491, COLO4_37492, COLO4_33595, COLO4_31399, COLO4_31148, COLO4_30440, COLO4_26841, COLO4_26725, COLO4_26675, COLO4_23289, COLO4_23233, COLO4_21195, COLO4_21094, COLO4_21095, COLO4_19229, COLO4_14289, COLO4_14122, COLO4_14121, COLO4_12744, COLO4_12743, COLO4_11286, COLO4_10088, COLO4_06714, COLO4_04125, COLO4_03999, COLO4_03835, COLO4_02821, COLO4_00397 -> Retrograde transport at the Trans-Golgi-Network, and Golgi complex component 7 (COG7)
COLO4_37491, COLO4_31399, COLO4_31148, COLO4_26675, COLO4_23289, COLO4_21195, COLO4_21094, COLO4_21095, COLO4_14289, COLO4_14122, COLO4_14121, COLO4_12744, COLO4_12743, COLO4_11286, COLO4_10088, COLO4_04125, COLO4_03835, COLO4_02821 -> Intra-Golgi traffic, and Golgi complex component 7 (COG7)
COLO4_35355, COLO4_24545, COLO4_22862, COLO4_19409, COLO4_07331, COLO4_06623 -> Beta tubulin, autoregulation binding site, and EB1, C-terminal
COLO4_31399, COLO4_31148, COLO4_26675, COLO4_23289, COLO4_21195, COLO4_21094, COLO4_14122, COLO4_14121, COLO4_11286, COLO4_10088, COLO4_04125, COLO4_03835, COLO4_02821 -> Golgi transport complex, and trans-Golgi network membrane organization
COLO4_31148, COLO4_26675, COLO4_21195, COLO4_11286, COLO4_10088, COLO4_02821 -> Golgi transport complex
COLO4_37492, COLO4_33595, COLO4_30440, COLO4_26841, COLO4_26725, COLO4_23233, COLO4_19229, COLO4_06714, COLO4_03999, COLO4_00397 -> GARP complex, and Cilium or flagellum-dependent cell motility
COLO4_33595, COLO4_26841, COLO4_23233, COLO4_06714, COLO4_00397 -> GARP complex
COLO4_38312, COLO4_36942, COLO4_35166, COLO4_34014, COLO4_30926, COLO4_27977, COLO4_23048, COLO4_22081, COLO4_19230, COLO4_18877, COLO4_17138, COLO4_16966, COLO4_15230, COLO4_13682, COLO4_09747, COLO4_09234, COLO4_08894 -> Mixed, incl. HOPS complex, and GOSR2/Membrin/Bos1
COLO4_36942, COLO4_30926, COLO4_27977, COLO4_19230, COLO4_17138, COLO4_16966, COLO4_15230, COLO4_13682, COLO4_09747, COLO4_09234, COLO4_08894 -> HOPS complex, and GOSR2/Membrin/Bos1
COLO4_19230, COLO4_17138, COLO4_13682, COLO4_09234, COLO4_08894 -> HOPS complex
COLO4_37836, COLO4_37835, COLO4_37649, COLO4_36582, COLO4_36235, COLO4_35974, COLO4_35826, COLO4_35511, COLO4_34214, COLO4_34215, COLO4_33551, COLO4_33104, COLO4_31821, COLO4_31906, COLO4_31753, COLO4_31394, COLO4_31200, COLO4_30979, COLO4_30788, COLO4_30722, COLO4_29584, COLO4_28496, COLO4_28495, COLO4_28100, COLO4_26390, COLO4_25544, COLO4_23902, COLO4_23328, COLO4_23327, COLO4_22870, COLO4_22871, COLO4_22869, COLO4_22311, COLO4_21403, COLO4_21150, COLO4_20409, COLO4_19022, COLO4_18429, COLO4_18146, COLO4_16319, COLO4_15487, COLO4_15413, COLO4_15490, COLO4_15489, COLO4_15385, COLO4_13306, COLO4_12104, COLO4_11157, COLO4_10902, COLO4_10538, COLO4_09583, COLO4_09481, COLO4_07301, COLO4_07144, COLO4_07079, COLO4_07029, COLO4_06854, COLO4_06254, COLO4_04502, COLO4_00065 -> Exocyst, and Myosin
COLO4_37836, COLO4_37835, COLO4_37649, COLO4_36582, COLO4_36235, COLO4_35826, COLO4_35511, COLO4_34214, COLO4_34215, COLO4_33551, COLO4_33104, COLO4_31821, COLO4_31906, COLO4_31394, COLO4_31200, COLO4_30979, COLO4_30788, COLO4_30722, COLO4_29584, COLO4_28496, COLO4_28495, COLO4_28100, COLO4_26390, COLO4_25544, COLO4_23902, COLO4_23328, COLO4_23327, COLO4_22870, COLO4_22871, COLO4_22869, COLO4_22311, COLO4_21403, COLO4_21150, COLO4_20409, COLO4_19022, COLO4_18429, COLO4_16319, COLO4_15487, COLO4_15413, COLO4_15490, COLO4_15489, COLO4_15385, COLO4_13306, COLO4_12104, COLO4_11157, COLO4_10902, COLO4_10538, COLO4_09583, COLO4_07301, COLO4_07144, COLO4_07079, COLO4_07029, COLO4_06854, COLO4_04502 -> Exocyst, and Myosin. Large ATPases.
COLO4_37836, COLO4_37835, COLO4_37649, COLO4_36582, COLO4_36235, COLO4_35826, COLO4_35511, COLO4_34214, COLO4_34215, COLO4_33551, COLO4_31821, COLO4_31394, COLO4_31200, COLO4_30979, COLO4_30788, COLO4_29584, COLO4_28496, COLO4_28495, COLO4_28100, COLO4_26390, COLO4_23902, COLO4_23328, COLO4_23327, COLO4_22870, COLO4_22871, COLO4_22869, COLO4_22311, COLO4_21403, COLO4_21150, COLO4_20409, COLO4_19022, COLO4_18429, COLO4_16319, COLO4_15487, COLO4_15490, COLO4_15489, COLO4_15385, COLO4_13306, COLO4_12104, COLO4_11157, COLO4_10902, COLO4_10538, COLO4_09583, COLO4_07301, COLO4_07144, COLO4_07079, COLO4_07029, COLO4_06854 -> Exocyst, and Myosin. Large ATPases.
COLO4_37836, COLO4_37835, COLO4_37649, COLO4_36582, COLO4_36235, COLO4_35826, COLO4_34214, COLO4_34215, COLO4_33551, COLO4_31821, COLO4_31200, COLO4_30979, COLO4_30788, COLO4_29584, COLO4_28496, COLO4_28495, COLO4_28100, COLO4_26390, COLO4_23328, COLO4_23327, COLO4_22870, COLO4_22871, COLO4_22869, COLO4_22311, COLO4_21403, COLO4_20409, COLO4_19022, COLO4_18429, COLO4_16319, COLO4_15487, COLO4_15490, COLO4_15489, COLO4_15385, COLO4_13306, COLO4_12104, COLO4_11157, COLO4_10902, COLO4_10538, COLO4_09583, COLO4_07079, COLO4_07029, COLO4_06854 -> Exocyst
COLO4_37836, COLO4_37835, COLO4_37649, COLO4_36582, COLO4_36235, COLO4_35826, COLO4_34214, COLO4_34215, COLO4_33551, COLO4_31821, COLO4_31200, COLO4_30979, COLO4_29584, COLO4_28495, COLO4_26390, COLO4_23328, COLO4_23327, COLO4_22870, COLO4_22871, COLO4_22869, COLO4_22311, COLO4_21403, COLO4_19022, COLO4_18429, COLO4_16319, COLO4_15487, COLO4_15490, COLO4_15489, COLO4_15385, COLO4_13306, COLO4_12104, COLO4_11157, COLO4_10902, COLO4_10538, COLO4_09583, COLO4_07029, COLO4_06854 -> Exocyst
COLO4_37836, COLO4_37835, COLO4_37649, COLO4_36582, COLO4_36235, COLO4_35826, COLO4_34214, COLO4_34215, COLO4_33551, COLO4_31200, COLO4_30979, COLO4_29584, COLO4_28495, COLO4_26390, COLO4_23328, COLO4_23327, COLO4_22870, COLO4_22871, COLO4_22869, COLO4_22311, COLO4_21403, COLO4_19022, COLO4_16319, COLO4_15487, COLO4_15489, COLO4_15385, COLO4_13306, COLO4_12104, COLO4_11157, COLO4_10902, COLO4_09583, COLO4_07029 -> Exocyst
COLO4_37836, COLO4_37835, COLO4_37649, COLO4_36582, COLO4_36235, COLO4_35826, COLO4_34214, COLO4_34215, COLO4_33551, COLO4_30979, COLO4_29584, COLO4_28495, COLO4_26390, COLO4_23327, COLO4_22871, COLO4_22869, COLO4_22311, COLO4_21403, COLO4_16319, COLO4_15487, COLO4_15489, COLO4_15385, COLO4_13306, COLO4_12104, COLO4_11157, COLO4_10902, COLO4_09583 -> Exocyst
COLO4_37836, COLO4_37835, COLO4_37649, COLO4_36235, COLO4_34214, COLO4_34215, COLO4_33551, COLO4_30979, COLO4_29584, COLO4_26390, COLO4_23327, COLO4_22869, COLO4_22311, COLO4_21403, COLO4_15385, COLO4_12104, COLO4_11157, COLO4_10902, COLO4_09583 -> Exocyst
COLO4_37835, COLO4_37649, COLO4_34214, COLO4_34215, COLO4_33551, COLO4_30979, COLO4_26390, COLO4_23327, COLO4_22869, COLO4_22311, COLO4_15385, COLO4_12104, COLO4_10902 -> Mixed, incl. Extracellular exosome, and Exocyst complex component Sec10
COLO4_34214, COLO4_33551, COLO4_26390, COLO4_22311, COLO4_12104 -> Extracellular exosome, and Exocyst complex component Sec5
COLO4_37835, COLO4_37649, COLO4_34215, COLO4_22869, COLO4_15385 -> Mixed, incl. Exocyst complex component Sec10, and Exocyst complex component Sec8/EXOC4
COLO4_32993, COLO4_32870, COLO4_31571, COLO4_31300, COLO4_31286, COLO4_29505, COLO4_27917, COLO4_27679, COLO4_25950, COLO4_25745, COLO4_23872, COLO4_22752, COLO4_22753, COLO4_22550, COLO4_20559, COLO4_20558, COLO4_19093, COLO4_14516, COLO4_13883, COLO4_12541, COLO4_12542, COLO4_11998, COLO4_08483, COLO4_08200, COLO4_07367, COLO4_06698, COLO4_05529, COLO4_00855 -> Vesicle docking, and Myosin II binding
COLO4_32993, COLO4_32870, COLO4_31571, COLO4_31300, COLO4_31286, COLO4_29505, COLO4_27917, COLO4_27679, COLO4_25745, COLO4_23872, COLO4_22752, COLO4_22753, COLO4_22550, COLO4_20559, COLO4_20558, COLO4_14516, COLO4_12541, COLO4_12542, COLO4_11998, COLO4_08483, COLO4_08200, COLO4_07367, COLO4_05529 -> Syntaxin binding, and Helical region found in SNAREs
COLO4_32993, COLO4_31300, COLO4_31286, COLO4_29505, COLO4_27917, COLO4_27679, COLO4_25745, COLO4_23872, COLO4_22752, COLO4_22753, COLO4_20558, COLO4_14516, COLO4_12541, COLO4_12542, COLO4_11998, COLO4_08200, COLO4_07367 -> Mixed, incl. Secretory granule, and NPSN/SNAP25-like, N-terminal SNARE domain
